Glycerol degradation via glycerol kinase pathway in Fluviicoccus keumensis

Class: Polyol metabolism. Proteins placed by automatic annotation (unreviewed entries).

Sub-pathway: sn-glycerol 3-phosphate from glycerol
Step 1 of 1: glycerol kinase (EC 2.7.1.30). Genes: glpK (EV700_1713, A0A4Q7Z3P6)
  glycerol + ATP = sn-glycerol 3-phosphate + ADP + H(+) [RHEA:21644]
